# D-Amino acid metabolism - Pseudanabaenococcus habilitatus
KEGG pathway synp00470
Organism: Pseudanabaenococcus habilitatus (Prokaryotes > Bacteria > Cyanobacteriota > Pseudanabaenococcus)
The steps and any description are KEGG's general ones. This genome's genes are matched to them by orthology.
Class: Metabolism > Metabolism of other amino acids

## Reactions
* L-Alanine <=> D-Alanine (R00401, EC 5.1.1.1). Catalysed by alanine racemase: Syn7502_00791.
* D-Alanine => D-Alanyl-D-alanine. ATP + 2 D-Alanine <=> ADP + Orthophosphate + D-Alanyl-D-alanine (R01150, EC 6.3.2.4). Catalysed by D-alanine-D-alanine ligase: Syn7502_02642.
* D-Glutamine => D-Glutamate. D-Glutamine + H2O <=> D-Glutamate + Ammonia (R01579, EC 3.5.1.2). Catalysed by phosphoribosylformylglycinamidine synthase subunit PurQ / glutaminase: Syn7502_01272.
* D-Glutamate => UDP-N-acetylmuramoyl-L-alanyl-D-glutamate. ATP + UDP-N-acetylmuramoyl-L-alanine + D-Glutamate <=> ADP + Orthophosphate + UDP-N-acetylmuramoyl-L-alanyl-D-glutamate (R02783, EC 6.3.2.9). Catalysed by UDP-N-acetylmuramoylalanine--D-glutamate ligase: Syn7502_01546.
* N-Acetyl-D-glutamate <=> N-Acetyl-L-glutamate (R13097, EC 5.1.1.25). Catalysed by L-Ala-D/L-Glu epimerase / N-acetyl-D-glutamate racemase: Syn7502_03292.
* L-Glutamate <=> D-Glutamate (R00260, EC 5.1.1.3). Catalysed by glutamate racemase: Syn7502_02684.
* LL-2,6-Diaminoheptanedioate <=> meso-2,6-Diaminoheptanedioate (R02735, EC 5.1.1.7). Catalysed by diaminopimelate epimerase: Syn7502_00231.
* meso-2,6-Diaminoheptanedioate => L-Lysine. meso-2,6-Diaminoheptanedioate <=> L-Lysine + CO2 (R00451, EC 4.1.1.20). Catalysed by diaminopimelate decarboxylase: Syn7502_01918.
